Organism: Marinobacter zhejiangensis. Proteins placed by automatic annotation (unreviewed entries).

Sub-pathway: AMP from ADP
Step 1 of 1: adenylate kinase (EC 2.7.4.3). Genes: adk (SAMN04487963_1239, A0A1I4NA06)
  AMP + ATP = 2 ADP [RHEA:12973]

Sub-pathway: AMP from adenine
Step 1 of 1: adenine phosphoribosyltransferase (EC 2.4.2.7). Genes: apt (SAMN04487963_2360, A0A1I4QF36)
  AMP + diphosphate = 5-phospho-alpha-D-ribose 1-diphosphate + adenine [RHEA:16609]

Pathway: AMP biosynthesis via salvage pathway (purine metabolism) in Marinobacter zhejiangensis.
